# Multi-process regulation > phosphatidylinositol and inositol phosphate system > biosynthesis > phosphatidylinositol kinase activities > phosphatidylinositol 3-kinase (VPS34)

Organism: Solanum lycopersicum
Source: MapMan bin assignment (PLAZA 5.0)

Genes assigned to this bin (1):
- LOC101250591 (phosphatidylinositol 3-kinase, root isoform)

Identifier: 27.5.1.4.1
Parent bin: Multi-process regulation > phosphatidylinositol and inositol phosphate system > biosynthesis > phosphatidylinositol kinase activities
